A KEGG organism pathway
Organism: Brevibacterium sp. CS2 (Prokaryotes > Bacteria > Actinomycetota > Brevibacterium)
The steps and any description are KEGG's general ones. This genome's genes are matched to them by orthology.

Genes
  arc (FDF13_11140): proteasome ATPase [K13527]
  prcA (FDF13_11115): proteasome subunit alpha [K03432; EC 3.4.25.1]
  prcB (FDF13_11120): proteasome subunit beta [K03433; EC 3.4.25.1]

The pathway described above: Proteasome - Brevibacterium sp. CS2
KEGG pathway bri03050
Class: Genetic Information Processing > Folding, sorting and degradation
